Organism: Mus musculus (translated from human by orthology)

Regulation collected from pathway and interaction resources:
- Ar (Androgen receptor) regulates transcription of [this gene product] [HTRIdb; PMID 20610535]

Target: Ankmy1
Identifier: E0CYY3